Organism: Mus musculus (translated from human by orthology)
Evidence: text mining, prediction, high-throughput screens or automatic expansion of pathway diagrams; not curated as such by hand

Text-mined or predicted regulation:
1. Transcription factors without a cited paper, each regulates transcription of [this gene product]: Ctcf [HOCOMOCO, JASPAR, PAZAR, DoRothEA confidence C]; Gata2 [ARACNe-GTEx, PAZAR, DoRothEA confidence D]; Hnf4a, Runx1, Spi1 [PAZAR, DoRothEA confidence D]; Rad21 [ENCODE-proximal]

Target: Scn3a
Identifier: A2ASI5
Protein name: Sodium channel protein type 3 subunit alpha